L-valine degradation in Shewanella halifaxensis HAW-EB4

Class: Amino-acid degradation. Proteins placed by automatic annotation (unreviewed entries).

Member: 3-hydroxyisobutyrate dehydrogenase (EC 1.1.1.31). Genes: Shal_2873 (B0TMR2)
  3-hydroxy-2-methylpropanoate + NAD(+) = 2-methyl-3-oxopropanoate + NADH + H(+) [RHEA:17681]
